# Bacterial secretion system - Flavobacterium pallidum
KEGG pathway fpal03070
Organism: Flavobacterium pallidum (Prokaryotes > Bacteria > Bacteroidota > Flavobacterium)
Genes are placed on KEGG's reference pathway by orthology. The organism may not use every step.
Class: Environmental Information Processing > Membrane transport

[Genes]
HYN49_05585: transporter [K12340]
HYN49_02390: transporter [K12340]
HYN49_09385: TolC family protein [K12340]
HYN49_09845: transporter [K12340]
HYN49_14420: protein translocase subunit SecDF [K12257]
secE (HYN49_06700): preprotein translocase subunit SecE [K03073]
secG (HYN49_01185): preprotein translocase subunit SecG [K03075]
HYN49_00525: preprotein translocase subunit SecY [K03076]
yajC (HYN49_09745): preprotein translocase subunit YajC [K03210]
HYN49_09515: membrane protein insertase YidC [K03217]
HYN49_08325: preprotein translocase subunit SecA [K03070; EC 7.4.2.8]
HYN49_08430: signal recognition particle-docking protein FtsY [K03110]
HYN49_07440: signal recognition particle protein [K03106; EC 3.6.5.4]
HYN49_01495: Sec-independent protein translocase TatA [K03116]
HYN49_03805: twin-arginine translocase TatA/TatE family subunit [K03116]
HYN49_03810: twin-arginine translocase TatA/TatE family subunit [K03116]
tatC (HYN49_07130): twin-arginine translocase subunit TatC [K03118]
